MapMan bin: Chromatin organisation > histone modifications > histone deacetylation > HD1 histone deacetylase family
Species: Arabidopsis thaliana
Database: MapMan bin assignment (Mercator4 X4, Ensembl Plants 39)
Identifier: 12.3.2.1
Parent bin: Chromatin organisation > histone modifications > histone deacetylation
Child terms with annotated genes: Chromatin organisation > histone modifications > histone deacetylation > HD1 histone deacetylase family > class-I histone deacetylase (4); Chromatin organisation > histone modifications > histone deacetylation > HD1 histone deacetylase family > class-II histone deacetylase (4); Chromatin organisation > histone modifications > histone deacetylation > HD1 histone deacetylase family > class-III histone deacetylase (1); Chromatin organisation > histone modifications > histone deacetylation > HD1 histone deacetylase family > HDA9-PWR deacetylation complex (1)

Chromatin organisation > histone modifications > histone deacetylation > HD1 histone deacetylase family > class-I histone deacetylase (4):
- HD1 (histone deacetylase 1)
- hda10 (histone deacetylase 10)
- hda17 (histone deacetylase 17)
- HDA7 (histone deacetylase7)

Chromatin organisation > histone modifications > histone deacetylation > HD1 histone deacetylase family > class-II histone deacetylase (4):
- HDA05 (histone deacetylase 5)
- HDA18 (histone deacetylase of the RPD3/HDA1 superfamily 18)
- HDA08 (histone deacetylase 8)
- HDA15 (histone deacetylase 15)

Chromatin organisation > histone modifications > histone deacetylation > HD1 histone deacetylase family > class-III histone deacetylase (1):
HDA2

Chromatin organisation > histone modifications > histone deacetylation > HD1 histone deacetylase family > HDA9-PWR deacetylation complex (1):
AT3G52250
